MapMan bin: Vesicle trafficking > endocytic trafficking > ESCRT-mediated sorting > ESCRT-III complex > component VPS24
Species: Gossypium hirsutum
Database: MapMan bin assignment (PLAZA 5.0)
Identifier: 22.4.1.3.4
Parent bin: Vesicle trafficking > endocytic trafficking > ESCRT-mediated sorting > ESCRT-III complex

Genes assigned to this bin (5):
- Gohir.D10G210400
- Gohir.A10G202200
- Gohir.D03G138700
- Gohir.A03G029800
- Gohir.D04G005200
